# Other types of O-glycan biosynthesis - Nakamurella antarctica
KEGG pathway nak00514
Organism: Nakamurella antarctica (Prokaryotes > Bacteria > Actinomycetota > Nakamurella)
Projected from a reference pathway through KEGG orthologs, so not all of it need apply to this organism.
Only part of this genome's gene assignments is listed here.
Class: Metabolism > Glycan biosynthesis and metabolism

[Reactions]
* Dolichyl phosphate D-mannose + [Protein]-L-serine <=> Dolichyl phosphate + G13027 (R07620, EC 2.4.1.109). Catalysed by dolichyl-phosphate-mannose-protein mannosyltransferase: EH165_03285.
